Purine salvage in Candidatus Izimaplasma bacterium HR1

Genome GCA_000755705.1 (Mycoplasmota); 4 of 5 orthologous groups present.

- DeoD, Purine-nucleoside phosphorylase (COG0813; EC 2.4.2.1): KQ51_01272 (AIO19149.1, 236 aa)
- XapA, Purine nucleoside phosphorylase (COG0005; EC 2.4.2.1): KQ51_00919 (AIO18799.1, 284 aa)
- Apt, Adenine/guanine phosphoribosyltransferases (COG0503; EC 2.4.2.7): KQ51_01145 (AIO19022.1, 170 aa)
- HptA, Hypoxanthine-guanine phosphoribosyltransferase (COG0634; EC 2.4.2.8): KQ51_00334 (AIO18222.1, 179 aa)
Not found in this genome: Hpt1 (COG2236)
